Gut microbiome atlas model msp_0235: Taurine and hypotaurine metabolism
Organism: unclassified Bacteroides (metagenomic species pangenome msp_0235)
4 reactions.
The model file names no subsystems; reactions are grouped by the subsystem or pathway that their identifiers have in BiGG, VMH, KEGG or MetaCyc, so a group may be only a fragment of its pathway.

- Phosphate + Acetyl-CoA + H+ <=> CoA + Acetylphosphate in the cytosol. Acetyl-CoA:orthophosphate acetyltransferase (EC 2.3.1.8), no gene assigned.
- ADP + Acetylphosphate => ATP + Acetate + H+ in the cytosol. ATP:acetate phosphotransferase (EC 2.7.2.1, 2.7.2.15), no gene assigned.
- H+ + L-Cysteate => CO2 + Taurine in the cytosol. 3-Sulfoalanine carboxy-lyase (EC 4.1.1.15, 4.1.1.29), no gene assigned.
- H+ + 3-Sulfinoalanine => CO2 + Hypotaurine in the cytosol. 3-Sulfino-L-alanine carboxy-lyase (EC 4.1.1.15, 4.1.1.29), no gene assigned.